Protoheme biosynthesis in Umboniibacter marinipuniceus

Class: Porphyrin-containing compound metabolism. Proteins placed by automatic annotation (unreviewed entries).

Sub-pathway: protoheme from protoporphyrin-IX
Step 1 of 1: protoporphyrin ferrochelatase (EC 4.98.1.1); coproporphyrin ferrochelatase (EC 4.99.1.9). Genes: hemH (DFR27_2236, A0A3M0A2M7)
  heme b + 2 H(+) = protoporphyrin IX + Fe(2+) [RHEA:22584]
  Fe-coproporphyrin III + 2 H(+) = coproporphyrin III + Fe(2+) [RHEA:49572]

Not placed at a step:
Other members. Genes: DFR27_0156 (A0A3M0AHH1)
